Valine, leucine and isoleucine biosynthesis - Roseburia sp. 499
KEGG pathway roq00290
Organism: Roseburia sp. 499 (Prokaryotes > Bacteria > Clostridia > Roseburia)
Projected from a reference pathway through KEGG orthologs, so not all of it need apply to this organism.
Only part of this genome's gene assignments is listed here.
Class: Metabolism > Amino acid metabolism

Reactions
L-Threonine => 2-Oxobutanoate. L-Threonine <=> 2-Oxobutanoate + Ammonia (R00996, EC 4.3.1.19). Catalysed by threonine dehydratase: ilvA (BIV20_04980).

Modules complete in this genome
Isoleucine biosynthesis, threonine => 2-oxobutanoate => isoleucine (M00570)
